Caprolactam degradation - Yersinia alsatica
KEGG pathway yas00930
Organism: Yersinia alsatica (Prokaryotes > Bacteria > Enterobacteria > Yersinia)
The steps and any description are KEGG's general ones. This genome's genes are matched to them by orthology.
Class: Metabolism > Xenobiotics biodegradation and metabolism

Reactions
- 5-Carboxy-2-pentenoyl-CoA => (3S)-3-Hydroxyadipyl-CoA. 5-Carboxy-2-pentenoyl-CoA + H2O <=> (3S)-3-Hydroxyadipyl-CoA (R06942, EC 4.2.1.17). Catalysed by 3-hydroxyacyl-CoA dehydrogenase / enoyl-CoA hydratase / 3-hydroxybutyryl-CoA epimerase: fadJ (N0H69_09900); 3-hydroxyacyl-CoA dehydrogenase / enoyl-CoA hydratase / 3-hydroxybutyryl-CoA epimerase / enoyl-CoA isomerase: fadB (N0H69_20570).
- (3S)-3-Hydroxyadipyl-CoA => 3-Oxoadipyl-CoA. (3S)-3-Hydroxyadipyl-CoA + NAD+ <=> 3-Oxoadipyl-CoA + NADH + H+ (R06941, EC 1.1.1.35). Catalysed by 3-hydroxyacyl-CoA dehydrogenase / enoyl-CoA hydratase / 3-hydroxybutyryl-CoA epimerase: fadJ; 3-hydroxyacyl-CoA dehydrogenase / enoyl-CoA hydratase / 3-hydroxybutyryl-CoA epimerase / enoyl-CoA isomerase: fadB.
- Cyclohexyl isocyanide => N-Cyclohexylformamide. N-Cyclohexylformamide <=> Cyclohexyl isocyanide + H2O (R05771, EC 4.2.1.103). Catalysed by cyclohexyl-isocyanide hydratase: N0H69_12835.
